Burkholderiaceae bacterium isolate ZE-4
=======================================

Carbohydrate-active enzymes of this genome, by CAZy family (locus or protein name [GenBank protein]).
Taxonomy ID: 2030806
Lineage: cellular organisms; Bacteria; Pseudomonadati; Pseudomonadota; Betaproteobacteria; Burkholderiales; Burkholderiaceae; unclassified Burkholderiaceae
Glycoside Hydrolases (GH) in 10 proteins; GlycosylTransferases (GT) in 45 proteins; Carbohydrate Esterases (CE) in 1 proteins; Carbohydrate-Binding Modules (CBM) in 1 proteins

GH3 (1): MCEZE4_01502 [CAN1533698.1]
GH5 (1): MCEZE4_00284 [CAN1493705.1]
GH19 (1): MCEZE4_01423 [CAN1531537.1]
GH23 (4): MCEZE4_00970 [CAN1516715.1]; MCEZE4_00557 (fragment) [CAN1503088.1]; MCEZE4_01927 [CAN1544622.1]; MCEZE4_01596 [CAN1536189.1]
GH33 (1): neuraminidase [CAN1535382.1]
GH102 (1): MCEZE4_00717 [CAN1508514.1]
GH103 (1): MCEZE4_01451 [CAN1532275.1]
GT2 (14): MCEZE4_00401 [CAN1497673.1]; MCEZE4_00480 [CAN1500397.1]; MCEZE4_00396 [CAN1497500.1]; MCEZE4_00497 [CAN1501003.1]; MCEZE4_00572 [CAN1503605.1]; MCEZE4_00509 [CAN1501417.1]; MCEZE4_00416 [CAN1498181.1]; MCEZE4_00494 [CAN1500900.1]; MCEZE4_00418 [CAN1498250.1]; MCEZE4_00178 [CAN1490112.1]; MCEZE4_01522 [CAN1534202.1]; MCEZE4_00403 [CAN1497743.1]; MCEZE4_00536 [CAN1502357.1]; MCEZE4_00395 [CAN1497466.1]
GT2+GT9 (1): MCEZE4_00179 [CAN1490139.1]
GT4 (7): MCEZE4_00414 [CAN1498112.1]; MCEZE4_00465 [CAN1499877.1]; MCEZE4_01953 [CAN1545249.1]; MCEZE4_00513 [CAN1501553.1]; MCEZE4_00897 [CAN1514267.1]; MCEZE4_00576 [CAN1503742.1]; MCEZE4_00466 (fragment) [CAN1499911.1]
GT4+GT4 (2): MCEZE4_00546 [CAN1502703.1]; MCEZE4_00384 [CAN1497090.1]
GT9 (4): MCEZE4_01142 [CAN1522437.1]; MCEZE4_01791 [CAN1541280.1]; MCEZE4_00564 [CAN1503327.1]; MCEZE4_00578 [CAN1503811.1]
GT11 (1): MCEZE4_00571 [CAN1503571.1]
GT19 (1): MCEZE4_01767 [CAN1540661.1]
GT28 (1): MCEZE4_00701 [CAN1507956.1]
GT30 (1): MCEZE4_01183 [CAN1523845.1]
GT41 (3): MCEZE4_00923 [CAN1515096.1]; MCEZE4_01358 [CAN1529556.1]; MCEZE4_00737 [CAN1509206.1]
GT51 (2): MCEZE4_00610 [CAN1504894.1]; MCEZE4_00780 [CAN1510596.1]
GT83 (1): MCEZE4_01524 [CAN1534257.1]
GT104 (1): MCEZE4_01504 [CAN1533755.1]
GT119 (2): MCEZE4_00702 [CAN1507991.1]; MCEZE4_00944 [CAN1515831.1]
GTnc (3): MCEZE4_00924 [CAN1515130.1]; MCEZE4_00394 [CAN1497432.1]; MCEZE4_00570 [CAN1503537.1]
CE11 (1): MCEZE4_00694 [CAN1507707.1]
CBM50 (1): MCEZE4_00027 [CAN1485005.1]